Organism: Frigidibacter mobilis. Proteins placed by automatic annotation (unreviewed entries).

Sub-pathway: L-cysteine from L-serine
Step 1 of 2: serine O-acetyltransferase (EC 2.3.1.30). Genes: AKL17_2661 (A0A159Z421)
  L-serine + acetyl-CoA = O-acetyl-L-serine + CoA [RHEA:24560]

Pathway: L-cysteine biosynthesis (amino-acid biosynthesis) in Frigidibacter mobilis.
